Organism: Manihot esculenta
Source: PlantRegMap
Method: promoter scan with the factor's binding motif, no further support

Genes with the motif in their promoter (829):
Manes.01G164000 Manes.01G094900 Manes.03G173400 Manes.06G079900 Manes.05G068900 Manes.03G208100 Manes.11G162900 Manes.17G035300 Manes.02G221900 Manes.13G012900 Manes.16G033000 Manes.02G063700 Manes.01G045700 Manes.08G061400 Manes.08G113500 Manes.02G151100 Manes.01G020800 Manes.04G119600 Manes.18G056800 Manes.02G186500 Manes.13G134300 Manes.14G140800 Manes.15G055100 Manes.10G044300 Manes.05G063700
Manes.05G188600 Manes.16G126300 Manes.11G155500 Manes.01G173000 Manes.02G026900 Manes.08G121400 Manes.08G123000 Manes.08G029600 Manes.01G219700 Manes.03G037500 Manes.03G098600 Manes.09G022200 Manes.11G010000 Manes.05G027900 Manes.15G056200 Manes.14G107500 Manes.01G183700 Manes.08G170200 Manes.01G018500 Manes.15G099700 Manes.08G145400 Manes.15G072900 Manes.06G160900 Manes.12G009400 Manes.03G210600
Manes.08G071100 Manes.01G247500 Manes.18G080200 Manes.03G088900 Manes.18G136400 Manes.02G168200 Manes.15G126100 Manes.02G187700 Manes.05G049300 Manes.14G139600 Manes.02G159300 Manes.02G061400 Manes.02G154200 Manes.11G077400 Manes.03G002900 Manes.16G045300 Manes.09G077900 Manes.17G082400 Manes.04G062000 Manes.S029900 Manes.07G039400 Manes.01G115500 Manes.18G072100 Manes.04G099400 Manes.06G057100
Manes.05G101300 Manes.16G112700 Manes.06G003200 Manes.18G046500 Manes.12G130700 Manes.01G045500 Manes.18G074200 Manes.12G069900 Manes.06G066400 Manes.06G116200 Manes.03G066300 Manes.02G096600 Manes.15G063800 Manes.01G115600 Manes.01G196000 Manes.07G091600 Manes.15G003100 Manes.11G113400 Manes.14G103500 Manes.12G085700 Manes.07G127500 Manes.11G045100 Manes.16G085800 Manes.15G143600 Manes.18G011100
Manes.02G128000 Manes.10G132500 Manes.09G002800 Manes.01G001600 Manes.04G058800 Manes.14G159900 Manes.10G031500 Manes.18G034600 Manes.14G004600 Manes.07G038300 Manes.18G016000 Manes.13G133200 Manes.05G113400 Manes.15G043600 Manes.07G114600 Manes.01G085500 Manes.14G130600 Manes.06G064000 Manes.16G020000 Manes.12G110300 Manes.01G250600 Manes.06G049000 Manes.07G128600 Manes.01G113700 Manes.10G023300
Manes.16G084500 Manes.11G144700 Manes.04G055500 Manes.09G037200 Manes.09G140900 Manes.09G104800 Manes.07G047100 Manes.07G002200 Manes.06G075000 Manes.16G056700 Manes.01G164100 Manes.02G130800 Manes.10G136100 Manes.14G123700 Manes.14G139700 Manes.13G097800 Manes.18G000700 Manes.02G003300 Manes.18G055300 Manes.05G099100 Manes.11G072100 Manes.01G148900 Manes.06G041500 Manes.05G141900 Manes.03G016000
Manes.06G130200 Manes.10G099200 Manes.09G102200 Manes.01G184400 Manes.16G026500 Manes.11G117000 Manes.03G103900 Manes.15G057800 Manes.15G047100 Manes.12G079100 Manes.08G121000 Manes.14G070400 Manes.02G176700 Manes.02G084700 Manes.07G106400 Manes.16G136900 Manes.06G166800 Manes.01G019300 Manes.11G018400 Manes.01G068900 Manes.04G074800 Manes.01G064200 Manes.03G187500 Manes.14G029700 Manes.09G157200
Manes.05G015200 Manes.14G001000 Manes.09G125300 Manes.07G056400 Manes.15G096500 Manes.02G162100 Manes.16G086300 Manes.03G082700 Manes.09G179400 Manes.11G144300 Manes.S100100 Manes.15G046400 Manes.02G026600 Manes.18G007900 Manes.08G093800 Manes.09G154800 Manes.09G087500 Manes.03G023200 Manes.02G110500 Manes.13G013800 Manes.04G022700 Manes.05G091200 Manes.05G197800 Manes.02G065600 Manes.12G050300
Manes.12G131200 Manes.15G170500 Manes.08G009500 Manes.10G125700 Manes.02G161100 Manes.11G097300 Manes.13G051300 Manes.04G084100 Manes.10G060100 Manes.12G120900 Manes.01G206200 Manes.06G132700 Manes.01G023600 Manes.11G154100 Manes.05G198900 Manes.02G203800 Manes.15G028700 Manes.07G020200 Manes.01G037300 Manes.06G093200 Manes.09G085100 Manes.01G054500 Manes.12G038000 Manes.11G004400 Manes.03G141700
Manes.06G109100 Manes.13G102800 Manes.03G090600 Manes.07G014200 Manes.08G001700 Manes.18G053800 Manes.05G130200 Manes.05G000400 Manes.02G050200 Manes.S046000 Manes.08G074800 Manes.14G077100 Manes.S035400 Manes.16G119700 Manes.09G093000 Manes.08G023900 Manes.06G114300 Manes.02G057600 Manes.11G129400 Manes.S076100 Manes.02G145200 Manes.02G128300 Manes.13G013900 Manes.02G102300 Manes.11G046500
Manes.04G088400 Manes.14G132900 Manes.16G051600 Manes.12G084900 Manes.03G082200 Manes.17G028200 Manes.13G008800 Manes.03G120900 Manes.17G045600 Manes.09G095000 Manes.17G117500 Manes.S039900 Manes.18G045800 Manes.14G088900 Manes.05G062100 Manes.05G196200 Manes.01G100100 Manes.10G153500 Manes.15G133200 Manes.18G090300 Manes.09G140200 Manes.16G004300 Manes.09G052100 Manes.05G147000 Manes.01G004000
Manes.03G030200 Manes.12G038200 Manes.01G065800 Manes.02G025400 Manes.05G128100 Manes.17G019600 Manes.14G117600 Manes.18G002900 Manes.01G013400 Manes.08G102300 Manes.11G134400 Manes.14G107400 Manes.05G183100 Manes.17G038700 Manes.S001300 Manes.13G139700 Manes.12G106000 Manes.11G007700 Manes.05G154300 Manes.04G160600 Manes.13G089500 Manes.09G087300 Manes.14G070300 Manes.16G007800 Manes.16G054600
Manes.07G127600 Manes.12G084000 Manes.17G065100 Manes.16G099700 Manes.01G157900 Manes.11G066400 Manes.05G031300 Manes.10G102000 Manes.02G104700 Manes.04G028700 Manes.18G002300 Manes.07G089300 Manes.01G166200 Manes.18G074900 Manes.12G041000 Manes.S093100 Manes.05G067700 Manes.08G078300 Manes.04G114900 Manes.06G026800 Manes.18G092000 Manes.03G009300 Manes.02G143000 Manes.13G136700 Manes.12G007600
Manes.04G150900 Manes.01G175600 Manes.01G123900 Manes.07G119800 Manes.09G120300 Manes.06G140100 Manes.12G082600 Manes.02G088900 Manes.S091600 Manes.11G143700 Manes.05G113200 Manes.18G141600 Manes.11G033200 Manes.11G162800 Manes.18G038300 Manes.02G118100 Manes.08G111000 Manes.01G185900 Manes.02G113300 Manes.13G137700 Manes.05G174700 Manes.12G053700 Manes.15G080500 Manes.01G084600 Manes.02G222300
Manes.07G058300 Manes.05G014300 Manes.15G122800 Manes.08G127800 Manes.05G049400 Manes.02G157200 Manes.05G021000 Manes.06G060700 Manes.02G122700 Manes.13G001800 Manes.05G200100 Manes.09G126600 Manes.17G081800 Manes.08G070700 Manes.01G201700 Manes.14G029800 Manes.06G013900 Manes.05G156800 Manes.10G094800 Manes.13G059400 Manes.03G136300 Manes.05G054400 Manes.12G088800 Manes.03G010300 Manes.03G160200
Manes.09G177400 Manes.10G017800 Manes.17G017000 Manes.07G102800 Manes.15G094800 Manes.01G022400 Manes.13G062800 Manes.09G056900 Manes.16G017500 Manes.08G044100 Manes.08G157900 Manes.02G051000 Manes.10G142600 Manes.18G070900 Manes.15G022400 Manes.14G113100 Manes.01G208800 Manes.08G170300 Manes.07G012300 Manes.12G136100 Manes.18G027600 Manes.08G093300 Manes.07G123900 Manes.01G179100 Manes.09G162100
Manes.10G104700 Manes.18G145100 Manes.18G113000 Manes.07G127800 Manes.17G102400 Manes.S010200 Manes.11G009400 Manes.11G131500 Manes.09G029000 Manes.03G026900 Manes.06G104100 Manes.17G058200 Manes.16G120000 Manes.15G073300 Manes.01G255800 Manes.01G087000 Manes.16G012500 Manes.08G043600 Manes.11G157500 Manes.07G127100 Manes.14G017200 Manes.02G073500 Manes.02G179900 Manes.08G172300 Manes.10G132300
Manes.11G101500 Manes.03G179700 Manes.12G070400 Manes.02G024600 Manes.01G026300 Manes.18G014600 Manes.05G057000 Manes.10G033200 Manes.12G008300 Manes.02G149800 Manes.07G047900 Manes.S078000 Manes.09G060000 Manes.18G104500 Manes.10G143500 Manes.08G123600 Manes.05G128500 Manes.13G001000 Manes.15G104600 Manes.05G115300 Manes.06G177100 Manes.04G004100 Manes.07G115600 Manes.16G077200 Manes.05G110800
Manes.08G050700 Manes.08G115900 Manes.06G137300 Manes.01G013500 Manes.05G125800 Manes.02G075000 Manes.01G080100 Manes.08G122100 Manes.07G143800 Manes.01G016100 Manes.11G058600 Manes.06G100200 Manes.01G064400 Manes.10G004100 Manes.03G151100 Manes.01G208000 Manes.11G105500 Manes.02G195900 Manes.15G045300 Manes.09G009500 Manes.03G073600 Manes.05G025900 Manes.13G100100 Manes.06G153600 Manes.05G155200
Manes.05G072700 Manes.01G200300 Manes.13G066800 Manes.02G136600 Manes.15G031200 Manes.05G165300 Manes.01G260900 Manes.02G008700 Manes.11G044300 Manes.11G153200 Manes.01G133900 Manes.09G022000 Manes.05G131800 Manes.09G094500 Manes.09G105700 Manes.03G159600 Manes.13G044600 Manes.01G268300 Manes.16G003400 Manes.01G091500 Manes.15G132300 Manes.05G009300 Manes.09G137100 Manes.17G064700 Manes.08G137800
Manes.13G145100 Manes.11G077300 Manes.14G134200 Manes.03G141300 Manes.01G254900 Manes.12G134400 Manes.02G003900 Manes.03G054900 Manes.10G031900 Manes.14G017500 Manes.11G163100 Manes.16G058000 Manes.14G115100 Manes.18G086600 Manes.18G028200 Manes.18G085000 Manes.06G165800 Manes.15G038700 Manes.02G161900 Manes.05G188400 Manes.13G138900 Manes.16G111200 Manes.13G068200 Manes.18G059400 Manes.18G139100
Manes.17G033500 Manes.05G177900 Manes.05G080500 Manes.05G161200 Manes.07G121100 Manes.15G023100 Manes.02G199500 Manes.08G113200 Manes.08G032600 Manes.02G209200 Manes.14G005800 Manes.15G038200 Manes.S103000 Manes.13G054900 Manes.01G149400 Manes.02G216900 Manes.04G032300 Manes.18G065700 Manes.04G102300 Manes.03G143300 Manes.16G122900 Manes.10G092200 Manes.14G164600 Manes.02G129900 Manes.08G109400
Manes.07G017900 Manes.14G015000 Manes.12G133400 Manes.15G064600 Manes.02G015400 Manes.10G098200 Manes.09G173900 Manes.07G001500 Manes.17G056700 Manes.17G095100 Manes.01G103600 Manes.05G169600 Manes.03G097100 Manes.06G132400 Manes.11G053500 Manes.05G199000 Manes.11G057400 Manes.05G033200 Manes.09G047100 Manes.15G175100 Manes.10G025900 Manes.15G122200 Manes.02G034700 Manes.12G074100 Manes.06G125500
Manes.05G180900 Manes.17G006800 Manes.05G069100 Manes.16G099600 Manes.10G061800 Manes.08G116400 Manes.12G014300 Manes.18G113800 Manes.10G112600 Manes.08G172600 Manes.14G089300 Manes.02G020800 Manes.01G187600 Manes.S110500 Manes.18G028300 Manes.12G103100 Manes.01G042300 Manes.09G043800 Manes.03G053200 Manes.16G110300 Manes.03G124400 Manes.14G080800 Manes.14G113500 Manes.06G130100 Manes.01G173500
Manes.11G043100 Manes.09G073600 Manes.14G061900 Manes.09G078700 Manes.06G162500 Manes.06G024200 Manes.03G205900 Manes.05G011600 Manes.04G010800 Manes.05G013300 Manes.06G027300 Manes.14G116500 Manes.01G147200 Manes.08G097200 Manes.18G146500 Manes.07G065100 Manes.02G067300 Manes.18G122300 Manes.08G086200 Manes.04G124000 Manes.06G099800 Manes.14G088000 Manes.02G108500 Manes.05G157100 Manes.06G045700
Manes.02G218700 Manes.14G147100 Manes.13G090500 Manes.05G206500 Manes.10G122000 Manes.05G074900 Manes.02G022600 Manes.07G057400 Manes.06G116400 Manes.05G131900 Manes.12G081000 Manes.18G015900 Manes.03G202800 Manes.13G119200 Manes.05G055400 Manes.07G035700 Manes.03G098300 Manes.02G125900 Manes.02G117900 Manes.03G044900 Manes.16G021200 Manes.01G199600 Manes.17G040600 Manes.08G032500 Manes.05G076700
Manes.18G124900 Manes.07G055800 Manes.07G140500 Manes.04G110600 Manes.03G116100 Manes.03G128400 Manes.18G074500 Manes.13G152100 Manes.17G072000 Manes.17G084900 Manes.07G047400 Manes.S074800 Manes.05G188500 Manes.16G065100 Manes.02G178000 Manes.18G103500 Manes.16G084400 Manes.10G065900 Manes.18G003000 Manes.01G066300 Manes.15G003900 Manes.S015800 Manes.02G144800 Manes.17G015100 Manes.13G132700
Manes.06G126000 Manes.07G142800 Manes.09G032400 Manes.07G049300 Manes.06G025700 Manes.01G184500 Manes.02G216100 Manes.18G061400 Manes.S057800 Manes.12G049600 Manes.04G082100 Manes.14G080100 Manes.09G062600 Manes.18G056300 Manes.08G076400 Manes.03G077500 Manes.05G205800 Manes.10G032700 Manes.09G127800 Manes.08G133700 Manes.01G155200 Manes.03G105600 Manes.05G080600 Manes.01G151100 Manes.10G093600
Manes.08G159200 Manes.03G009900 Manes.01G184800 Manes.12G119800 Manes.15G177500 Manes.06G109400 Manes.04G011400 Manes.05G165900 Manes.03G124500 Manes.06G074000 Manes.01G016000 Manes.10G104900 Manes.12G088600 Manes.07G018100 Manes.02G099900 Manes.01G064600 Manes.12G133700 Manes.03G035400 Manes.08G005400 Manes.01G249300 Manes.18G093200 Manes.05G017300 Manes.14G125200 Manes.17G071300 Manes.01G216200
Manes.03G051600 Manes.09G029200 Manes.06G172300 Manes.08G167100 Manes.06G130300 Manes.03G200800 Manes.13G086000 Manes.18G002000 Manes.08G140600 Manes.01G126400 Manes.12G156100 Manes.05G086900 Manes.03G110600 Manes.09G041700 Manes.04G082800 Manes.13G114100 Manes.12G063300 Manes.18G022500 Manes.05G134800 Manes.09G052200 Manes.11G016400 Manes.07G079100 Manes.11G157000 Manes.08G061300 Manes.16G072000
Manes.10G097300 Manes.05G125900 Manes.05G046800 Manes.15G189800 Manes.08G080300 Manes.02G010500 Manes.06G121600 Manes.05G089800 Manes.05G204500 Manes.18G074300 Manes.10G151800 Manes.15G043100 Manes.15G189900 Manes.08G144700 Manes.08G099200 Manes.15G088000 Manes.06G004800 Manes.05G088000 Manes.05G054500 Manes.12G055200 Manes.03G142900 Manes.15G089000 Manes.11G083900 Manes.13G006200 Manes.03G194100
Manes.12G045000 Manes.02G133400 Manes.12G151000 Manes.02G136000 Manes.14G172400 Manes.14G091200 Manes.05G031600 Manes.01G171400 Manes.14G131600 Manes.13G109600 Manes.10G137600 Manes.15G136900 Manes.15G161400 Manes.01G269900 Manes.14G105800 Manes.13G062100 Manes.02G081600 Manes.03G117600 Manes.16G035400 Manes.15G168900 Manes.03G188000 Manes.06G146100 Manes.07G111900 Manes.11G074000 Manes.14G018500
Manes.08G034500 Manes.08G114700 Manes.09G145600 Manes.03G184500 Manes.06G016900 Manes.14G101300 Manes.03G205600 Manes.03G018800 Manes.04G123500 Manes.14G073800 Manes.08G039700 Manes.16G123500 Manes.12G117200 Manes.12G131400 Manes.11G145900 Manes.17G067900 Manes.12G109200 Manes.16G100600 Manes.02G206800 Manes.09G154400 Manes.05G094600 Manes.01G092000 Manes.11G062600 Manes.13G124600 Manes.05G197600
Manes.17G034400 Manes.07G112500 Manes.15G124600 Manes.15G046000

Regulon: Manes.10G052500 targets
